Aurantivibrio infirmus 4NH20-0068

Carbohydrate-active enzymes of this genome, by CAZy family (locus or protein name [GenBank protein]).
Taxonomy ID: 3157694
Lineage: cellular organisms; Bacteria; Pseudomonadati; Pseudomonadota; Gammaproteobacteria; Cellvibrionales; Cellvibrionaceae; Aurantivibrio
Glycoside Hydrolases (GH) in 14 proteins; GlycosylTransferases (GT) in 30 proteins; Carbohydrate Esterases (CE) in 1 proteins; Carbohydrate-Binding Modules (CBM) in 4 proteins

GH3
  NBRC116181_15330 [BFR63990.1]
  NBRC116181_15180 [BFR63975.1]
  NBRC116181_14780 (NagZ) [BFR63935.1]
GH13
  NBRC116181_14250 [BFR63882.1]
GH19
  NBRC116181_31840 [BFR65641.1]
GH23
  NBRC116181_26220 (MltF) [BFR65079.1]
  NBRC116181_14690 (SlT) [BFR63926.1]
  NBRC116181_29080 [BFR65365.1]
GH23+CBM50+CBM50+CBM50
  NBRC116181_17100 [BFR64167.1]
GH73
  NBRC116181_10690 (FlgJ) [BFR63526.1]
GH103
  NBRC116181_09170 [BFR63374.1]
  NBRC116181_02720 (MltB) [BFR62729.1]
GHnc
  NBRC116181_33710 [BFR65828.1]
  NBRC116181_19630 [BFR64420.1]
GT1
  NBRC116181_19490 [BFR64406.1]
  NBRC116181_19990 (fragment) [BFR64456.1]
GT2
  NBRC116181_34050 [BFR65862.1]
  NBRC116181_30300 [BFR65487.1]
  NBRC116181_09900 [BFR63447.1]
  NBRC116181_34720 (NodC) [BFR65929.1]
  NBRC116181_16230 [BFR64080.1]
  NBRC116181_12760 [BFR63733.1]
  NBRC116181_00590 [BFR62516.1]
  NBRC116181_09920 [BFR63449.1]
  NBRC116181_24510 [BFR64908.1]
  NBRC116181_32650 (fragment) [BFR65722.1]
GT4
  NBRC116181_34040 [BFR65861.1]
  NBRC116181_30250 (fragment) [BFR65482.1]
  NBRC116181_10050 [BFR63462.1]
  NBRC116181_16200 (BshA) [BFR64077.1]
  NBRC116181_30210 [BFR65478.1]
  NBRC116181_34090 [BFR65866.1]
  NBRC116181_30200 [BFR65477.1]
GT9
  NBRC116181_34110 (WaaF) [BFR65868.1]
  NBRC116181_34100 (WaaC) [BFR65867.1]
GT19
  NBRC116181_07780 (LpxB) [BFR63235.1]
GT28
  NBRC116181_09720 (MurG) [BFR63429.1]
GT30
  NBRC116181_33990 (WaaA) [BFR65856.1]
GT51
  NBRC116181_02300 [BFR62687.1]
  NBRC116181_07130 (MrcB) [BFR63170.1]
GT81
  NBRC116181_14260 [BFR63883.1]
GT119
  NBRC116181_02710 (MrdB) [BFR62728.1]
  NBRC116181_09710 (FtsW) [BFR63428.1]
GTnc
  NBRC116181_12690 (PseG) [BFR63726.1]
CE11
  NBRC116181_09780 (LpxC) [BFR63435.1]
CBM50
  NBRC116181_20790 [BFR64536.1]
  NBRC116181_02500 (AmiB) [BFR62707.1]
  NBRC116181_00160 [BFR62473.1]